Coenzyme A biosynthesis in Methanobrevibacter olleyae

Class: Cofactor biosynthesis. Proteins placed by automatic annotation (unreviewed entries).

Sub-pathway: CoA from (R)-pantothenate
Step 3 of 5: phosphopantothenoylcysteine decarboxylase (EC 4.1.1.36); phosphopantothenate--cysteine ligase (CTP) (EC 6.3.2.5). Genes: coaBC (YLM1_1428, A0A126R2V6)
  N-[(R)-4-phosphopantothenoyl]-L-cysteine + H(+) = (R)-4'-phosphopantetheine + CO2 [RHEA:16793]
  (R)-4'-phosphopantothenate + L-cysteine + CTP = N-[(R)-4-phosphopantothenoyl]-L-cysteine + CMP + diphosphate + H(+) [RHEA:19397]
Step 4 of 5: pantetheine-phosphate adenylyltransferase (EC 2.7.7.3). Genes: coaD (YLM1_0420, A0A126QYV1)
  (R)-4'-phosphopantetheine + ATP + H(+) = 3'-dephospho-CoA + diphosphate [RHEA:19801]

Not placed at a step:
Member: aspartate 1-decarboxylase (EC 4.1.1.11); tyrosine decarboxylase (EC 4.1.1.25). Genes: mfnA (YLM1_1352, A0A126R1R1)
  L-aspartate + H(+) = beta-alanine + CO2 [RHEA:19497]
  L-tyrosine + H(+) = tyramine + CO2 [RHEA:14345]
Member: 4-phosphopantoate--beta-alanine ligase (EC 6.3.2.36). Genes: YLM1_0788 (A0A126R137)
  (R)-4-phosphopantoate + beta-alanine + ATP = (R)-4'-phosphopantothenate + AMP + diphosphate + H(+) [RHEA:27930]
Member: pantoate kinase (EC 2.7.1.169). Genes: YLM1_0554 (A0A126QYK8)
  (R)-pantoate + ATP = (R)-4-phosphopantoate + ADP + H(+) [RHEA:28246]
Member: GTP-dependent dephospho-CoA kinase (EC 2.7.1.237). Genes: YLM1_0979 (A0A126R0G0)
  3'-dephospho-CoA + GTP = GDP + CoA + H(+) [RHEA:61156]
